A KEGG organism pathway
Organism: Spiroplasma gladiatoris (Prokaryotes > Bacteria > Mycoplasmatota > Spiroplasma)
Genes are placed on KEGG's reference pathway by orthology. The organism may not use every step.
Only part of this genome's gene assignments is listed here.

Reactions
  Nicotinate D-ribonucleotide <=> Deamino-NAD+. ATP + Nicotinate D-ribonucleotide <=> Diphosphate + Deamino-NAD+ (R03005, EC 2.7.7.18). Catalysed by nicotinate-nucleotide adenylyltransferase: nadD (SGLAD_v1c06840).
  Deamino-NAD+ => NAD+. ATP + Deamino-NAD+ + Ammonia <=> AMP + Diphosphate + NAD+ (R00189, EC 6.3.1.5). Catalysed by NAD+ synthase: nadE (SGLAD_v1c03450).
  Nicotinate D-ribonucleotide <=> Nicotinate. Nicotinate D-ribonucleotide + Diphosphate + ADP + Orthophosphate <=> Nicotinate + 5-Phospho-alpha-D-ribose 1-diphosphate + ATP + H2O + H+ (R01724, EC 6.3.4.21). Catalysed by nicotinate phosphoribosyltransferase: pncB (SGLAD_v1c08790).
  Nicotinate D-ribonucleoside <=> Nicotinate. Nicotinate D-ribonucleoside + Orthophosphate <=> Nicotinate + alpha-D-Ribose 1-phosphate + H+ (R02295, EC 2.4.2.1). Catalysed by purine-nucleoside phosphorylase: deoD (SGLAD_v1c01120).
  Nicotinamide D-ribonucleotide <=> NAD+. ATP + Nicotinamide D-ribonucleotide <=> Diphosphate + NAD+ (R00137, EC 2.7.7.18). Catalysed by nicotinate-nucleotide adenylyltransferase: nadD.
  NAD+ => NADP+. ATP + NAD+ <=> ADP + NADP+ (R00104, EC 2.7.1.23). Catalysed by NAD+ kinase: ppnK (SGLAD_v1c02520).
  Nicotinamide D-ribonucleotide => Nicotinate D-ribonucleotide. Nicotinamide D-ribonucleotide + H2O <=> Nicotinate D-ribonucleotide + Ammonia (R02322, EC 3.5.1.42). Catalysed by nicotinamide-nucleotide amidase: cinA (SGLAD_v1c03110).
  Nicotinamide-beta-riboside <=> Nicotinamide. Nicotinamide-beta-riboside + Orthophosphate <=> Nicotinamide + alpha-D-Ribose 1-phosphate (R02294, EC 2.4.2.1). Catalysed by purine-nucleoside phosphorylase: deoD.

This pathway is Nicotinate and nicotinamide metabolism - Spiroplasma gladiatoris.
KEGG pathway sgq00760
Class: Metabolism > Metabolism of cofactors and vitamins
